Selenocysteinyl-tRNA(Sec) biosynthesis in Pseudonaja textilis

Class: Aminoacyl-tRNA biosynthesis. Proteins placed by automatic annotation (unreviewed entries).

Sub-pathway: selenocysteinyl-tRNA(Sec) from L-seryl-tRNA(Sec) (archaeal/eukaryal route)
Step 2 of 2: O-phospho-L-seryl-tRNA(Sec):L-selenocysteinyl-tRNA synthase (EC 2.9.1.2). Genes: SEPSECS (A0A670ZF70)
  O-phospho-L-seryl-tRNA(Sec) + selenophosphate + H2O = L-selenocysteinyl-tRNA(Sec) + 2 phosphate [RHEA:25041]
